Mannan Metabolism in Paenibacillus massiliensis 2301065 DSM 16942
Subsystem of EMBL GEMs Paenibacillus massiliensis 2301065 DSM 16942, a genome-scale metabolic model of Paenibacillus massiliensis 2301065 DSM 16942. It holds 3 reactions and 1 gene.
The model file names no subsystems; reactions are grouped by the subsystem or pathway that their identifiers have in BiGG, VMH, KEGG or MetaCyc, so a group may be only a fragment of its pathway.

1. Mannase
   H2O + Mannotetraose -> D-Mannose + Mannotriose (beta-1,4)  (cytosol)
   Genes: WP_081625216.1

2. Mannase
   H2O + Mannotriose (beta-1,4) -> D-Mannose + Mannobiose (beta-1,4)  (cytosol)
   Genes: WP_081625216.1

3. Mannase
   H2O + Mannobiose (beta-1,4) -> 2 D-Mannose  (cytosol)
   Genes: WP_081625216.1